MapMan bin: Cell cycle organisation > mitosis and meiosis > metaphase to anaphase transition > Anaphase-Promoting Complex/Cyclosome (APC/C)-dependent ubiquitination > APC/C E3 ubiquitin protein ligase complex > platform subcomplex > component APC4
Species: Oryza brachyantha
Database: MapMan bin assignment (PLAZA 5.0)
Identifier: 13.3.3.1.1.1.2
Parent bin: Cell cycle organisation > mitosis and meiosis > metaphase to anaphase transition > Anaphase-Promoting Complex/Cyclosome (APC/C)-dependent ubiquitination > APC/C E3 ubiquitin protein ligase complex > platform subcomplex

Genes assigned to this bin (1):
- OB02G41940
